Lysine biosynthesis - Geobacillus zalihae
KEGG pathway gza00300
Organism: Geobacillus zalihae (Prokaryotes > Bacteria > Bacilli > Geobacillus)
The steps and any description are KEGG's general ones. This genome's genes are matched to them by orthology.
Class: Metabolism > Amino acid metabolism

Lysine biosynthesis, acetyl-DAP pathway, aspartate => lysine (module M00525, complete in this genome):
1. L-Aspartate => 4-Phospho-L-aspartate. ATP + L-Aspartate <=> ADP + 4-Phospho-L-aspartate (R00480, EC 2.7.2.4). Catalysed by aspartate kinase: dapG (IC807_01985), IC807_12045.
2. 4-Phospho-L-aspartate => L-Aspartate 4-semialdehyde. L-Aspartate 4-semialdehyde + Orthophosphate + NADP+ <=> 4-Phospho-L-aspartate + NADPH + H+ (R02291, EC 1.2.1.11). Catalysed by aspartate-semialdehyde dehydrogenase: asd (IC807_01980).
3. L-Aspartate 4-semialdehyde => (2S,4S)-4-Hydroxy-2,3,4,5-tetrahydrodipicolinate. L-Aspartate 4-semialdehyde + Pyruvate <=> (2S,4S)-4-Hydroxy-2,3,4,5-tetrahydrodipicolinate + H2O (R10147, EC 4.3.3.7). Catalysed by 4-hydroxy-tetrahydrodipicolinate synthase: dapA (IC807_01990), hpaI (IC807_11285).
4. (2S,4S)-4-Hydroxy-2,3,4,5-tetrahydrodipicolinate => 2,3,4,5-Tetrahydrodipicolinate. 2,3,4,5-Tetrahydrodipicolinate + NAD+ + H2O <=> (2S,4S)-4-Hydroxy-2,3,4,5-tetrahydrodipicolinate + NADH + H+ (R04198, EC 1.17.1.8). Catalysed by 4-hydroxy-tetrahydrodipicolinate reductase: IC807_07080. Alternatively: 2,3,4,5-Tetrahydrodipicolinate + NADP+ + H2O <=> (2S,4S)-4-Hydroxy-2,3,4,5-tetrahydrodipicolinate + NADPH + H+ (R04199, EC 1.17.1.8). Catalysed by 4-hydroxy-tetrahydrodipicolinate reductase: IC807_07080.
5. 2,3,4,5-Tetrahydrodipicolinate => N-Acetyl-L-2-amino-6-oxopimelate. 2,3,4,5-Tetrahydrodipicolinate + Acetyl-CoA + H2O <=> N-Acetyl-L-2-amino-6-oxopimelate + CoA (R04364, EC 2.3.1.89). Catalysed by tetrahydrodipicolinate N-acetyltransferase: dapD (IC807_00910).
6. N-Acetyl-L-2-amino-6-oxopimelate => N6-Acetyl-LL-2,6-diaminoheptanedioate. N6-Acetyl-LL-2,6-diaminoheptanedioate + 2-Oxoglutarate <=> N-Acetyl-L-2-amino-6-oxopimelate + L-Glutamate (R04467, EC 2.6.1.-). Catalysed by aminotransferase: IC807_00845.
7. N6-Acetyl-LL-2,6-diaminoheptanedioate <=> LL-2,6-Diaminoheptanedioate. N6-Acetyl-LL-2,6-diaminoheptanedioate + H2O <=> Acetate + LL-2,6-Diaminoheptanedioate (R02733, EC 3.5.1.47). Catalysed by N-acetyldiaminopimelate deacetylase: IC807_00915.
8. LL-2,6-Diaminoheptanedioate <=> meso-2,6-Diaminoheptanedioate (R02735, EC 5.1.1.7). Catalysed by diaminopimelate epimerase: IC807_10930.
9. meso-2,6-Diaminoheptanedioate => L-Lysine. meso-2,6-Diaminoheptanedioate <=> L-Lysine + CO2 (R00451, EC 4.1.1.20). Catalysed by diaminopimelate decarboxylase: lysA (IC807_07610).

Lysine biosynthesis, succinyl-DAP pathway, aspartate => lysine (module M00016, partly present):
1. L-Aspartate => 4-Phospho-L-aspartate. Reaction R00480 (dapG, IC807_12045), as in step 1 of module M00525.
2. 4-Phospho-L-aspartate => L-Aspartate 4-semialdehyde. Reaction R02291 (asd), as in step 2 of module M00525.
3. L-Aspartate 4-semialdehyde => (2S,4S)-4-Hydroxy-2,3,4,5-tetrahydrodipicolinate. Reaction R10147 (dapA, hpaI), as in step 3 of module M00525.
4. (2S,4S)-4-Hydroxy-2,3,4,5-tetrahydrodipicolinate => 2,3,4,5-Tetrahydrodipicolinate. Reaction R04198 (IC807_07080), as in step 4 of module M00525. Alternatively: Reaction R04199 (IC807_07080), as in step 4 of module M00525.
5. 2,3,4,5-Tetrahydrodipicolinate => N-Succinyl-2-L-amino-6-oxoheptanedioate. Reaction R04365. No gene is listed for this step.
6. N-Succinyl-2-L-amino-6-oxoheptanedioate <=> N-Succinyl-LL-2,6-diaminoheptanedioate. N-Succinyl-LL-2,6-diaminoheptanedioate + 2-Oxoglutarate <=> N-Succinyl-2-L-amino-6-oxoheptanedioate + L-Glutamate (R04475, EC 2.6.1.17). Catalysed by acetylornithine/N-succinyldiaminopimelate aminotransferase: IC807_17600.
7. N-Succinyl-LL-2,6-diaminoheptanedioate => LL-2,6-Diaminoheptanedioate. N-Succinyl-LL-2,6-diaminoheptanedioate + H2O <=> Succinate + LL-2,6-Diaminoheptanedioate (R02734, EC 3.5.1.18). Catalysed by succinyl-diaminopimelate desuccinylase: pepV (IC807_10325).
8. LL-2,6-Diaminoheptanedioate <=> meso-2,6-Diaminoheptanedioate. Reaction R02735 (IC807_10930), as in step 8 of module M00525.
9. meso-2,6-Diaminoheptanedioate => L-Lysine. Reaction R00451 (lysA), as in step 9 of module M00525.

Further reactions:
  2,3,4,5-Tetrahydrodipicolinate <=> LL-2,6-Diaminoheptanedioate. LL-2,6-Diaminoheptanedioate + 2-Oxoglutarate <=> 2,3,4,5-Tetrahydrodipicolinate + L-Glutamate + H2O (R07613, EC 2.6.1.83). Catalysed by LL-diaminopimelate aminotransferase: IC807_05055, IC807_15550.
  meso-2,6-Diaminoheptanedioate => UDP-N-acetylmuramoyl-L-alanyl-gamma-D-glutamyl-meso-2,6-diaminopimelate. ATP + UDP-N-acetylmuramoyl-L-alanyl-D-glutamate + meso-2,6-Diaminoheptanedioate <=> ADP + Orthophosphate + UDP-N-acetylmuramoyl-L-alanyl-gamma-D-glutamyl-meso-2,6-diaminopimelate (R02788, EC 6.3.2.13). Catalysed by UDP-N-acetylmuramoyl-L-alanyl-D-glutamate--2,6-diaminopimelate ligase: IC807_01240.
  UDP-N-acetylmuramoyl-L-alanyl-gamma-D-glutamyl-meso-2,6-diaminopimelate => UDP-N-acetylmuramoyl-L-alanyl-D-glutamyl-6-carboxy-L-lysyl-D-alanyl-D-alanine. ATP + UDP-N-acetylmuramoyl-L-alanyl-gamma-D-glutamyl-meso-2,6-diaminopimelate + D-Alanyl-D-alanine <=> ADP + Orthophosphate + UDP-N-acetylmuramoyl-L-alanyl-D-glutamyl-6-carboxy-L-lysyl-D-alanyl-D-alanine (R04617, EC 6.3.2.10). Catalysed by UDP-N-acetylmuramoyl-tripeptide--D-alanyl-D-alanine ligase: IC807_14695.
  L-Homoserine <=> L-Aspartate 4-semialdehyde. L-Homoserine + NAD+ <=> L-Aspartate 4-semialdehyde + NADH + H+ (R01773, EC 1.1.1.3). Catalysed by homoserine dehydrogenase: IC807_10965.
  L-Homoserine <=> L-Aspartate 4-semialdehyde. L-Homoserine + NADP+ <=> L-Aspartate 4-semialdehyde + NADPH + H+ (R01775, EC 1.1.1.3). Catalysed by homoserine dehydrogenase: IC807_10965.

Compounds on the reference map, across all species:
Acetyl-CoA; 2-Oxoglutarate; L-Lysine; L-Aspartate; L-Homoserine; 2-Oxoadipate; L-Aspartate 4-semialdehyde; N6-(L-1,3-Dicarboxypropyl)-L-lysine; LL-2,6-Diaminoheptanedioate; meso-2,6-Diaminoheptanedioate; L-2-Aminoadipate; (R)-2-Hydroxybutane-1,2,4-tricarboxylate; 4-Phospho-L-aspartate; L-2-Amino-6-oxoheptanedioate; 2,3,4,5-Tetrahydrodipicolinate; (Z)-But-1-ene-1,2,4-tricarboxylate; L-2-Aminoadipate 6-semialdehyde; N6-Acetyl-LL-2,6-diaminoheptanedioate; N-Succinyl-LL-2,6-diaminoheptanedioate; N-Succinyl-2-L-amino-6-oxoheptanedioate; UDP-N-acetylmuramoyl-L-alanyl-gamma-D-glutamyl-meso-2,6-diaminopimelate; UDP-N-acetylmuramoyl-L-alanyl-D-glutamyl-6-carboxy-L-lysyl-D-alanyl-D-alanine; alpha-Aminoadipoyl-S-acyl enzyme; N-Acetyl-L-2-amino-6-oxopimelate; L-2-Aminoadipate adenylate; Homoisocitrate; L-Pyrrolysine; LysW-gamma-L-alpha-aminoadipate; LysW-gamma-L-alpha-aminoadipyl 6-phosphate; LysW-gamma-L-alpha-aminoadipate 6-semialdehyde; LysW-gamma-L-lysine; (2S,4S)-4-Hydroxy-2,3,4,5-tetrahydrodipicolinate; (2R,3R)-3-Methylornithine; (2R,3R)-3-Methylornithinyl-N6-lysine; (2R,3R)-3-Methylglutamyl-5-semialdehyde-N6-lysine

Modules complete in this genome:
  Lysine biosynthesis, DAP aminotransferase pathway, aspartate => lysine (M00527)
  Lysine biosynthesis, acetyl-DAP pathway, aspartate => lysine (M00525)

Related pathways:
  Glycolysis / Gluconeogenesis; Citrate cycle (TCA cycle); Alanine, aspartate and glutamate metabolism; Glycine, serine and threonine metabolism; Lysine degradation; Peptidoglycan biosynthesis; Pyruvate metabolism
